Peptidoglycan biosynthesis in Nonlabens agnitus

Class: Cell wall biogenesis. Proteins placed by automatic annotation (unreviewed entries).

Member: D-alanine--D-alanine ligase (EC 6.3.2.4). Genes: ddl (BST86_00700, A0A2S9WQF9)
  2 D-alanine + ATP = D-alanyl-D-alanine + ADP + phosphate + H(+) [RHEA:11224]
Member: UDP-N-acetylmuramate dehydrogenase (EC 1.3.1.98). Genes: murB (BST86_00615, A0A2S9WXP3)
  UDP-N-acetyl-alpha-D-muramate + NADP(+) = UDP-N-acetyl-3-O-(1-carboxyvinyl)-alpha-D-glucosamine + NADPH + H(+) [RHEA:12248]
Member: glutamate racemase (EC 5.1.1.3). Genes: murI (BST86_12855, A0A2S9WWQ7)
  L-glutamate = D-glutamate [RHEA:12813]
Member: UDP-N-acetylmuramoyl-L-alanine--D-glutamate ligase (EC 6.3.2.9). Genes: murD (BST86_00265, A0A2S9WQ72)
  UDP-N-acetyl-alpha-D-muramoyl-L-alanine + D-glutamate + ATP = UDP-N-acetyl-alpha-D-muramoyl-L-alanyl-D-glutamate + ADP + phosphate + H(+) [RHEA:16429]
Member: UDP-N-acetylglucosamine 1-carboxyvinyltransferase (EC 2.5.1.7). Genes: murA (BST86_05540, A0A2S9WT27)
  phosphoenolpyruvate + UDP-N-acetyl-alpha-D-glucosamine = UDP-N-acetyl-3-O-(1-carboxyvinyl)-alpha-D-glucosamine + phosphate [RHEA:18681]
Member: UDP-N-acetylmuramate--L-alanine ligase (EC 6.3.2.8). Genes: murC (BST86_00280, A0A2S9WQ79)
  UDP-N-acetyl-alpha-D-muramate + L-alanine + ATP = UDP-N-acetyl-alpha-D-muramoyl-L-alanine + ADP + phosphate + H(+) [RHEA:23372]
Member: UDP-N-acetylmuramoyl-L-alanyl-D-glutamate--2,6-diaminopimelate ligase (EC 6.3.2.13). Genes: murE (BST86_00255, A0A2S9WQ75)
  UDP-N-acetyl-alpha-D-muramoyl-L-alanyl-D-glutamate + meso-2,6-diaminopimelate + ATP = UDP-N-acetyl-alpha-D-muramoyl-L-alanyl-gamma-D-glutamyl-meso-2,6-diaminopimelate + ADP + phosphate + H(+) [RHEA:23676]
Member: UDP-N-acetylmuramoyl-tripeptide--D-alanyl-D-alanine ligase (EC 6.3.2.10). Genes: murF (BST86_09375, A0A2S9WV06)
  D-alanyl-D-alanine + UDP-N-acetyl-alpha-D-muramoyl-L-alanyl-gamma-D-glutamyl-meso-2,6-diaminopimelate + ATP = UDP-N-acetyl-alpha-D-muramoyl-L-alanyl-gamma-D-glutamyl-meso-2,6-diaminopimeloyl-D-alanyl-D-alanine + ADP + phosphate + H(+) [RHEA:28374]
Member: phospho-N-acetylmuramoyl-pentapeptide-transferase (EC 2.7.8.13). Genes: mraY (BST86_00260, A0A2S9WQ92)
  UDP-N-acetyl-alpha-D-muramoyl-L-alanyl-gamma-D-glutamyl-meso-2,6-diaminopimeloyl-D-alanyl-D-alanine + di-trans,octa-cis-undecaprenyl phosphate = di-trans,octa-cis-undecaprenyl diphospho-N-acetyl-alpha-D-muramoyl-L-alanyl-D-glutamyl-meso-2,6-diaminopimeloyl-D-alanyl-D-alanine + UMP [RHEA:28386]
Member: undecaprenyldiphospho-muramoylpentapeptide beta-N-acetylglucosaminyltransferase (EC 2.4.1.227). Genes: murG (BST86_00275, A0A2S9WQ67)
  di-trans,octa-cis-undecaprenyl diphospho-N-acetyl-alpha-D-muramoyl-L-alanyl-D-glutamyl-meso-2,6-diaminopimeloyl-D-alanyl-D-alanine + UDP-N-acetyl-alpha-D-glucosamine = di-trans,octa-cis-undecaprenyl diphospho-[N-acetyl-alpha-D-glucosaminyl-(1->4)]-N-acetyl-alpha-D-muramoyl-L-alanyl-D-glutamyl-meso-2,6-diaminopimeloyl-D-alanyl-D-alanine + UDP + H(+) [RHEA:31227]
